EMBL GEMs Empedobacter brevis NBRC 14943 ATCC 43319: Threonine and Lysine Metabolism
Organism: Empedobacter brevis NBRC 14943 ATCC 43319
13 reactions and 15 genes.
The model file names no subsystems; reactions are grouped by the subsystem or pathway that their identifiers have in BiGG, VMH, KEGG or MetaCyc, so a group may be only a fragment of its pathway.

reaction | equation | compartment | EC | gene rule | PMID
ASPK: Aspartate kinase | L-Aspartate + ATP <=> 4-Phospho-L-aspartate + ADP | cytosol | 2.7.2.4 | H277_RS0111115 or thrA | -
ASAD: Aspartate-semialdehyde dehydrogenase | L-Aspartate 4-semialdehyde + NADP+ + Phosphate <=> 4-Phospho-L-aspartate + H+ + NADPH | cytosol | 1.2.1.11 | H277_RS0110010 | -
ATHRDHr: L-allo-threonine dehydrogenase | L-Allo-threonine + NADP+ <=> L-2-Amino-3-oxobutanoate + H+ + NADPH | cytosol | 1.1.1.381 | H277_RS0115880 | -
HSDy: Homoserine dehydrogenase (NADPH) | L-Homoserine + NADP+ <=> L-Aspartate 4-semialdehyde + H+ + NADPH | cytosol | 1.1.1.3 | H277_RS0102955 or thrA | -
DHDPS: Dihydrodipicolinate synthase | L-Aspartate 4-semialdehyde + Pyruvate => 2,3-Dihydrodipicolinate + H+ + 2 H2O | cytosol | - | dapA or H277_RS0116490 | -
DHDPRy: Dihydrodipicolinate reductase (NADPH) | 2,3-Dihydrodipicolinate + H+ + NADPH => NADP+ + 2,3,4,5-Tetrahydrodipicolinate | cytosol | 1.3.1.26 | dapB | -
THDPS: Tetrahydrodipicolinate succinylase | H2O + Succinyl-CoA + 2,3,4,5-Tetrahydrodipicolinate => CoA + N-Succinyl-2-L-amino-6-oxoheptanedioate | cytosol | 2.3.1.117 | H277_RS0114460 | -
SDPTA: Succinyldiaminopimelate transaminase | 2-Oxoglutarate + N-Succinyl-LL-2,6-diaminoheptanedioate <=> L-Glutamate + N-Succinyl-2-L-amino-6-oxoheptanedioate | cytosol | 2.6.1.17 | H277_RS0101375 or H277_RS0106720 | -
HSK: Homoserine kinase | ATP + L-Homoserine => ADP + H+ + O-Phospho-L-homoserine | cytosol | 2.7.1.39 | H277_RS0116750 | -
THRS: Threonine synthase | H2O + O-Phospho-L-homoserine => Phosphate + L-Threonine | cytosol | 4.2.3.1 | thrC | -
SDPDS: Succinyl-diaminopimelate desuccinylase | H2O + N-Succinyl-LL-2,6-diaminoheptanedioate => LL-2,6-Diaminoheptanedioate + Succinate | cytosol | 3.5.1.18 | - | -
DAPE: Diaminopimelate epimerase | LL-2,6-Diaminoheptanedioate <=> Meso-2,6-Diaminoheptanedioate | cytosol | 5.1.1.7 | dapF | -
DAPDC: Diaminopimelate decarboxylase | Meso-2,6-Diaminoheptanedioate + H+ => CO2 + L-Lysine | cytosol | 4.1.1.20 | lysA | -

Genes: H277_RS0110010, H277_RS0111115, thrA, H277_RS0115880, lysA, dapF, dapB, dapA, H277_RS0116490, H277_RS0102955, H277_RS0116750, H277_RS0101375, H277_RS0106720, H277_RS0114460, thrC